S-adenosyl-L-methionine biosynthesis in Thecamonas trahens ATCC 50062

Class: Amino-acid biosynthesis. Proteins placed by automatic annotation (unreviewed entries).

Sub-pathway: S-adenosyl-L-methionine from L-methionine
Step 1 of 1: methionine adenosyltransferase (EC 2.5.1.6). Genes: AMSG_06698 (A0A0L0DHL7)
  L-methionine + ATP + H2O = S-adenosyl-L-methionine + phosphate + diphosphate [RHEA:21080]

Not placed at a step:
Other members. Genes: AMSG_02651 (A0A0L0D5L0)
